# RNA degradation - Nostoc piscinale
KEGG pathway npz03018
Organism: Nostoc piscinale (Prokaryotes > Bacteria > Cyanobacteriota > Nostoc)
Derived from the reference map by orthology, which does not show that the pathway is active here.
Only part of this genome's gene assignments is listed here.
Class: Genetic Information Processing > Folding, sorting and degradation

## Genes
eno (ACX27_07770): enolase 1/2/3 [K01689; EC 4.2.1.11]
groEL (ACX27_23375): chaperonin GroEL [K04077; EC 5.6.1.7]
ACX27_20820: RNA helicase [K05592; EC 5.6.2.7]
